Type X secretion system in Superficieibacter HKU1

Genome GCF_029319185.1 (Gammaproteobacteria); 2 of 6 orthologous groups present.

- LydA, LydA family holin, phage or type X secretion system component (COG6081): P0H77_RS04180 (WP_276163701.1, 115 aa)
- ZliS, Type X secretion system component, combines lysozyme-like N-acetylmuramidase GH108 and peptidoglycan hydrolase domains (COG3926): P0H77_RS04185 (WP_276163702.1, 177 aa)
Not found in this genome: ChiW (COG6077), ChiX (COG6078), ChiY (COG6079), ChiZ (COG6080)
